Organism: Populus trichocarpa
Source: PlantGSEA

Genes (2):
Potri.001G346200 Potri.006G114800

Set: KEGG_MONODEHYDROASCORBATE_REDUCTASE_(NADH)
monodehydroascorbate reductase (NADH)
